# Selenocompound metabolism - Pseudomonas citronellolis
KEGG pathway pcq00450
Organism: Pseudomonas citronellolis (Prokaryotes > Bacteria > other Gammaproteobacteria > Pseudomonas)
The steps and any description are KEGG's general ones. This genome's genes are matched to them by orthology.
Class: Metabolism > Metabolism of other amino acids

## Reactions
* Hydrogen selenide => Selenophosphoric acid. ATP + Hydrogen selenide + H2O <=> AMP + Selenophosphoric acid + Orthophosphate (R03595, EC 2.7.9.3). Catalysed by selenide, water dikinase: selD (PcP3B5_40020).
* L-Seryl-tRNA(Sec) + Selenophosphoric acid => L-Selenocysteinyl-tRNA(Sec). L-Seryl-tRNA(Sec) + Selenophosphoric acid <=> L-Selenocysteinyl-tRNA(Sec) + Orthophosphate (R08219, EC 2.9.1.1). Catalysed by L-seryl-tRNA(Ser) seleniumtransferase: selA (PcP3B5_55600).
* Selenate => Adenylyl selenate. ATP + Selenate <=> Diphosphate + Adenylyl selenate (R04929, EC 2.7.7.4). Catalysed by bifunctional enzyme CysN/CysC: cysNC (PcP3B5_11880); sulfate adenylyltransferase subunit 2: cysD (PcP3B5_11860).
* Se-Methyl-L-selenocysteine => Methaneselenol. Se-Methyl-L-selenocysteine + H2O <=> Pyruvate + Ammonia + Methaneselenol (R09366, EC 4.4.1.1). Catalysed by cystathionine gamma-lyase: metC (PcP3B5_05410).
* Selenohomocysteine => L-Selenomethionine. Selenohomocysteine + 5-Methyltetrahydropteroyltri-L-glutamate <=> L-Selenomethionine + Tetrahydropteroyltri-L-glutamate (R09365, EC 2.1.1.13, 2.1.1.14). Catalysed by 5-methyltetrahydrofolate--homocysteine methyltransferase: metH (PcP3B5_22990); 5-methyltetrahydropteroyltriglutamate--homocysteine methyltransferase: metE (PcP3B5_24910).
* L-Selenomethionine => Methaneselenol. L-Selenomethionine + H2O <=> Methaneselenol + Ammonia + 2-Oxobutanoate (R04770, EC 4.4.1.1). Catalysed by cystathionine gamma-lyase: metC.
* L-Selenomethionine => Selenomethionyl-tRNA(Met). ATP + L-Selenomethionine + tRNA(Met) <=> AMP + Diphosphate + Selenomethionyl-tRNA(Met) (R04773, EC 6.1.1.10). Catalysed by methionyl-tRNA synthetase: metG_1 (PcP3B5_14240), metG_2 (PcP3B5_25890).
* Selenite => Hydrogen selenide. Hydrogen selenide + 3 NADP+ + 3 H2O <=> Selenite + 3 NADPH + 5 H+ (R03596, EC 1.8.1.9). Catalysed by thioredoxin reductase (NADPH): PcP3B5_37960.
* Methylselenic acid => Methaneselenol. 2 NADPH + 2 H+ + Methylselenic acid <=> 2 NADP+ + 2 H2O + Methaneselenol (R09372, EC 1.8.1.9). Catalysed by thioredoxin reductase (NADPH): PcP3B5_37960.
